One subsystem of EMBL GEMs Nocardiopsis baichengensis YIM 90130, a genome-scale metabolic model of Nocardiopsis baichengensis YIM 90130: 90 reactions and 61 genes.
The model file names no subsystems; reactions are grouped by the subsystem or pathway that their identifiers have in BiGG, VMH, KEGG or MetaCyc, so a group may be only a fragment of its pathway.

- AMP + ATP <=> 2 ADP in the cytosol. Adenylate kinase (EC 2.7.4.3), encoded by WP_026124408.1.
- AMP + GTP <=> ADP + GDP in the cytosol. Adentylate kinase (GTP) (EC 2.7.4.4), encoded by WP_026124408.1.
- ATP => CAMP + Diphosphate in the cytosol. Adenylate cyclase (EC 4.6.1.1), encoded by WP_017538585.1 or WP_026124162.1.
- CAMP + H2O => AMP + H+ in the cytosol. 3',5'-cyclic-nucleotide phosphodiesterase (EC 3.1.4.53), encoded by WP_017559687.1.
- 2 ATP + H+ => P1,P4-Bis(5'-adenosyl) tetraphosphate + Diphosphate in the cytosol. Ap4A synthetase (EC 2.7.7), encoded by WP_026124389.1.
- P1,P4-Bis(5'-adenosyl) tetraphosphate + H2O => 2 ADP + 2 H+ in the cytosol. Ap4A hydrolase (EC 3.6.1.41), encoded by WP_026124416.1.
- ATP + H+ + H2O => ITP + Ammonium in the cytosol. ATP amine hydrolysis (spontaneous) (EC 3.5.4.18), spontaneous (no gene).
- AMP + ITP <=> ADP + IDP in the cytosol. Adentylate kinase (ITP), encoded by WP_026124408.1.
- H2O + ITP => H+ + IDP + Phosphate in the cytosol. Nucleoside-triphosphatase (ITP) (EC 3.6.1.5), encoded by WP_017556737.1.
- H2O + ITP => H+ + IMP + Diphosphate in the cytosol. Nucleoside triphosphate pyrophosphorylase (itp) (EC 3.6.1.8), encoded by WP_017558332.1.
- Cytosine + H+ + H2O => Ammonium + Uracil in the cytosol. Cytosine deaminase (EC 3.5.4.1), encoded by WP_017556694.1 or WP_026124533.1.
- 5-Phospho-alpha-D-ribose 1-diphosphate + Uracil => Diphosphate + UMP in the cytosol. Uracil phosphoribosyltransferase (EC 2.4.2.9), encoded by WP_017539574.1 or WP_083934379.1.
- H2O + UMP => Phosphate + Uridine in the cytosol. 5'-nucleotidase (UMP) (EC 3.1.3.5), encoded by WP_017555739.1 or WP_017556645.1 or WP_017558504.1.
- ATP + UMP <=> ADP + UDP in the cytosol. UMP kinase (EC 2.7.4.4), encoded by WP_017556838.1 or WP_017558916.1.
- ATP + CMP <=> ADP + CDP in the cytosol. Cytidylate kinase (CMP) (EC 2.7.4.25), encoded by WP_017558916.1.
- ATP + CDP <=> ADP + CTP in the cytosol. Nucleoside-diphosphate kinase (ATP:CDP) (EC 2.7.4.6), encoded by WP_017541515.1.
- CTP + H2O => CDP + H+ + Phosphate in the cytosol. Nucleoside-triphosphatase (CTP) (EC 3.6.1.5), encoded by WP_017556737.1.
- CDP + Reduced thioredoxin => DCDP + H2O + Oxidized thioredoxin in the cytosol. Ribonucleoside-diphosphate reductase (CDP) (EC 1.17.4.1), encoded by WP_017539605.1 or WP_017539717.1 or WP_017558526.1 or (WP_017540989.1 and WP_017559305.1).
- ATP + DCMP <=> ADP + DCDP in the cytosol. Cytidylate kinase (dCMP) (EC 2.7.4.25), encoded by WP_017558916.1.
- ATP + DCDP <=> ADP + DCTP in the cytosol. Nucleoside-diphosphate kinase (ATP:dCDP) (EC 2.7.4.6), encoded by WP_017541515.1.
- DCTP + H+ + H2O => DUTP + Ammonium in the cytosol. DCTP deaminase (EC 3.5.4.13), encoded by WP_083934457.1.
- DUTP + H2O => DUMP + H+ + Diphosphate in the cytosol. DUTP diphosphatase (EC 3.6.1.23), encoded by WP_017555738.1 or WP_017557564.1.
- DUMP + H2O => Deoxyuridine + Phosphate in the cytosol. 5'-nucleotidase (dUMP) (EC 3.1.3.89), encoded by WP_017555739.1 or WP_017556645.1 or WP_017558504.1.
- ATP + Deoxyuridine => ADP + DUMP + H+ in the cytosol. Deoxyuridine kinase (ATP:Deoxyuridine) (EC 2.7.1.21), no gene assigned.
- DUMP + 5,10-Methylenetetrahydrofolate => 7,8-Dihydrofolate + DTMP in the cytosol. Thymidylate synthase (EC 2.1.1.45), encoded by WP_017539243.1.
- ATP + DTMP <=> ADP + DTDP in the cytosol. DTMP kinase (EC 2.7.4.9), encoded by WP_017557933.1 or WP_083934388.1.
- ATP + DTDP <=> ADP + DTTP in the cytosol. Nucleoside-diphosphate kinase (ATP:dTDP) (EC 2.7.4.6), encoded by WP_017541515.1.
- DTTP + H2O => DTMP + H+ + Diphosphate in the cytosol. Nucleoside triphosphate pyrophosphorylase (dttp) (EC 3.6.1.19), encoded by WP_017555738.1 or WP_051060495.1.
- DTMP + H2O => Phosphate + Thymidine in the cytosol. 5'-nucleotidase (dTMP) (EC 3.1.3.89), encoded by WP_017555739.1 or WP_017556645.1 or WP_017558504.1.
- ATP + Thymidine => ADP + DTMP + H+ in the cytosol. Thymidine kinase (ATP:thymidine) (EC 2.7.1.21), no gene assigned.
- Phosphate + Thymidine <=> 2-Deoxy-D-ribose 1-phosphate + Thymine in the cytosol. Thymidine phosphorylase (EC 2.4.2.4), encoded by WP_017557447.1.
- Deoxyadenosine + Phosphate <=> 2-Deoxy-D-ribose 1-phosphate + Adenine in the cytosol. Purine-nucleoside phosphorylase (Deoxyadenosine) (EC 2.4.2.1), encoded by WP_017557437.1.
- Deoxyguanosine + Phosphate <=> 2-Deoxy-D-ribose 1-phosphate + Guanine in the cytosol. Purine-nucleoside phosphorylase (Deoxyguanosine) (EC 2.4.2.4), encoded by WP_017557437.1.
- Deoxyinosine + Phosphate <=> 2-Deoxy-D-ribose 1-phosphate + Hypoxanthine in the cytosol. Purine-nucleoside phosphorylase (Deoxyinosine) (EC 2.4.2.4), encoded by WP_017557437.1.
- H2O + Hypoxanthine + NAD+ => H+ + NADH + Xanthine in the cytosol. Hypoxanthine dehydrogenase (EC 1.17.1.4), encoded by WP_017555703.1 or WP_017557821.1 or WP_040685600.1.
- Phosphate + Xanthosine <=> Alpha-D-Ribose 1-phosphate + Xanthine in the cytosol. Purine-nucleoside phosphorylase (Xanthosine) (EC 2.4.2.1), encoded by WP_017557437.1.
- Adenosine + Phosphate <=> Adenine + Alpha-D-Ribose 1-phosphate in the cytosol. Purine-nucleoside phosphorylase (Adenosine) (EC 2.4.2.1), encoded by WP_017557437.1.
- Adenine + H+ + H2O => Hypoxanthine + Ammonium in the cytosol. Adenine deaminase (EC 3.5.4.2), encoded by WP_017556421.1.
- Hypoxanthine + 5-Phospho-alpha-D-ribose 1-diphosphate => IMP + Diphosphate in the cytosol. Hypoxanthine phosphoribosyltransferase (Hypoxanthine) (EC 2.4.2.8), encoded by WP_017538618.1 or WP_017539569.1.
- Inosine + Phosphate <=> Hypoxanthine + Alpha-D-Ribose 1-phosphate in the cytosol. Purine-nucleoside phosphorylase (Inosine) (EC 2.4.2.15), encoded by WP_017557437.1.
- Guanosine + Phosphate <=> Guanine + Alpha-D-Ribose 1-phosphate in the cytosol. Purine-nucleoside phosphorylase (Guanosine) (EC 2.4.2.15), encoded by WP_017557437.1.
- Guanine + H+ + H2O => Ammonium + Xanthine in the cytosol. Guanine deaminase (EC 3.5.4.3), encoded by WP_017537491.1 or WP_017558958.1.
- H2O + NAD+ + Xanthine => H+ + NADH + Urate in the cytosol. Xanthine dehydrogenase (EC 1.17.1.4), encoded by WP_017555703.1 or WP_017557179.1 or WP_017557821.1 or WP_040685600.1.
- 5-Phospho-alpha-D-ribose 1-diphosphate + Xanthine => Diphosphate + Xanthosine 5'-phosphate in the cytosol. Xanthine phosphoribosyltransferase (EC 2.4.2.8), encoded by WP_017539569.1.
- H2O + Xanthosine 5'-phosphate => Phosphate + Xanthosine in the cytosol. 5'-nucleotidase (XMP) (EC 3.1.3.5), encoded by WP_017556645.1.
- H2O + Xanthosine => D-Ribose + Xanthine in the cytosol. Xanthosine hydrolase (EC 3.2.2.1), encoded by WP_017559315.1.
- Guanine + 5-Phospho-alpha-D-ribose 1-diphosphate => GMP + Diphosphate in the cytosol. Guanine phosphoribosyltransferase (EC 2.4.2.8), encoded by WP_017538618.1 or WP_017539569.1 or WP_017540365.1.
- ATP + GMP <=> ADP + GDP in the cytosol. Guanylate kinase (GMP:ATP) (EC 2.7.4.8), encoded by WP_017557799.1.
- GMP + H2O => Guanosine + Phosphate in the cytosol. 5'-nucleotidase (GMP) (EC 3.1.3.5), encoded by WP_017556645.1.
- Adenine + 5-Phospho-alpha-D-ribose 1-diphosphate => AMP + Diphosphate in the cytosol. Adenine phosphoribosyltransferase (EC 2.4.2.8), encoded by WP_017540365.1.
- ATP + DUMP <=> ADP + DUDP in the cytosol. Uridylate kinase (dUMP) (EC 2.7.4.9), encoded by WP_017558916.1.
- ATP + DUDP <=> ADP + DUTP in the cytosol. Nucleoside-diphosphate kinase (ATP:dUDP) (EC 2.7.4.6), encoded by WP_017541515.1.
- DCTP + H2O => DCMP + H+ + Diphosphate in the cytosol. Nucleoside triphosphate pyrophosphorylase (dctp) (EC 3.6.1.65), encoded by WP_017555738.1 or WP_017556663.1 or WP_017559113.1 or WP_051060495.1.
- DCMP + H2O => Deoxycytidine + Phosphate in the cytosol. 5'-nucleotidase (dCMP) (EC 3.1.3.89), encoded by WP_017556645.1.
- CTP + H2O => CMP + H+ + Diphosphate in the cytosol. Nucleoside triphosphate pyrophosphorylase (ctp) (EC 3.6.1.8), encoded by WP_017556663.1 or WP_017559113.1 or WP_051060495.1.
- 2 GTP => 2 Diphosphate + Cyclic diguanosine monophosphate in the cytosol. Diguanylate cyclase, encoded by WP_017538581.1 or WP_017555676.1 or WP_017557967.1 or WP_017559339.1 or WP_017559740.1 or WP_017559744.1 or WP_026124646.1.
- GTP + 2 H2O => GMP + 2 H+ + 2 Phosphate in the cytosol. GTP diphosphohydrolase (EC 3.6.1.5), encoded by WP_026124244.1.
- GTP + H+ + H2O => Ammonium + XTP in the cytosol. GTP amine hydrolysis (spontaneous), spontaneous (no gene).
- H2O + XTP => H+ + Diphosphate + Xanthosine 5'-phosphate in the cytosol. Nucleoside triphosphate pyrophosphorylase (xtp) (EC 3.6.1.66), encoded by WP_017558332.1.
- GTP => 3',5'-Cyclic GMP + Diphosphate in the cytosol. Guanylate cyclase (EC 4.6.1.2), encoded by WP_026124162.1.
- 3',5'-Cyclic GMP + H2O => GMP + H+ in the cytosol. 3',5'-cyclic-nucleotide phosphodiesterase (EC 3.1.4.35), encoded by WP_017559687.1.
- H2O + 5-Phosphoguanylyl(3->5)guanosine => 2 GMP + H+ in the cytosol. Linear diguanylate phosphodiesterase, no gene assigned.
- ATP + GDP <=> ADP + GTP in the cytosol. Nucleoside-diphosphate kinase (ATP:GDP) (EC 2.7.4.6), encoded by WP_017541515.1.
- ATP + UDP <=> ADP + UTP in the cytosol. Nucleoside-diphosphate kinase (ATP:UDP) (EC 2.7.4.6), encoded by WP_017541515.1.
- H2O + UTP => H+ + Diphosphate + UMP in the cytosol. Nucleoside triphosphate pyrophosphorylase (utp) (EC 3.6.1.8), encoded by WP_051060495.1.
- ATP + H+ + Nicotinate D-ribonucleotide <=> Deamino-NAD+ + Diphosphate in the cytosol. Nicotinate-nucleotide adenylyltransferase (EC 2.7.7.18), encoded by WP_017558500.1.
- CMP + H2O => Cytidine + Phosphate in the cytosol. 5'-nucleotidase (CMP) (EC 3.1.3.91), encoded by WP_017556645.1.
- Cytidine + H+ + H2O => Ammonium + Uridine in the cytosol. Cytidine deaminase (EC 3.5.4.5), encoded by WP_017557446.1.
- AMP + H2O => Adenosine + Phosphate in the cytosol. 5'-nucleotidase (AMP) (EC 3.1.3.5), encoded by WP_017556645.1.
- Adenosine + H+ + H2O => Inosine + Ammonium in the cytosol. Adenosine deaminase (EC 3.5.4.4), encoded by WP_017538036.1 or WP_017556421.1 or WP_017558770.1.
- H2O + Inosine => Hypoxanthine + D-Ribose in the cytosol. Inosine hydrolase (EC 3.2.2.8), encoded by WP_017559315.1.
- Adenosine + ATP => ADP + AMP + H+ in the cytosol. Adenosine kinase (EC 2.7.1.74), encoded by WP_017541401.1 or WP_026124408.1.
- GTP + H2O => GDP + H+ + Phosphate in the cytosol. Nucleoside-triphosphatase (GTP) (EC 3.6.5.6), encoded by WP_017556737.1.
- GTP + H2O => GMP + H+ + Diphosphate in the cytosol. Nucleoside triphosphate pyrophosphorylase (gtp) (EC 3.6.1.8), encoded by WP_051060495.1.
- ATP + H2O => AMP + H+ + Diphosphate in the cytosol. Nucleoside triphosphate pyrophosphorylase (atp) (EC 3.6.1.8), encoded by WP_051060495.1.
- GTP + H2O => Guanosine + Inorganic triphosphate in the cytosol. Nucleoside triphosphate tripolyhydrolase, encoded by WP_017557013.1.
- ADP + Reduced thioredoxin => DADP + H2O + Oxidized thioredoxin in the cytosol. Ribonucleoside-diphosphate reductase (ADP) (EC 1.17.4.1), encoded by WP_017539605.1 or WP_017539717.1 or WP_017558526.1 or (WP_017540989.1 and WP_017559305.1).
- ATP + DAMP <=> ADP + DADP in the cytosol. Deoxyadenylate kinase (EC 2.7.4.3), encoded by WP_017539594.1 or WP_026124408.1.
- ATP + DADP <=> ADP + DATP in the cytosol. Nucleoside-diphosphate kinase (ATP:dADP) (EC 2.7.4.6), encoded by WP_017541515.1.
- DATP + H2O => DAMP + H+ + Diphosphate in the cytosol. Nucleoside triphosphate pyrophosphorylase (datp) (EC 3.6.1.19), encoded by WP_051060495.1.
- DAMP + H2O => Deoxyadenosine + Phosphate in the cytosol. 5'-nucleotidase (dAMP) (EC 3.1.3.89), encoded by WP_017556645.1.
- Deoxyadenosine + H+ + H2O => Deoxyinosine + Ammonium in the cytosol. Deoxyadenosine deaminase (EC 3.5.4.4), encoded by WP_017538036.1 or WP_017556421.1.
- GDP + Reduced thioredoxin => DGDP + H2O + Oxidized thioredoxin in the cytosol. Ribonucleoside-diphosphate reductase (GDP) (EC 1.17.4.1), encoded by WP_017539605.1 or WP_017539717.1 or WP_017558526.1 or (WP_017540989.1 and WP_017559305.1).
- ATP + DGMP <=> ADP + DGDP in the cytosol. Deoxyguanylate kinase (dGMP:ATP) (EC 2.7.4.8), encoded by WP_017557799.1.
- ATP + DGDP <=> ADP + DGTP in the cytosol. Nucleoside-diphosphate kinase (ATP:dGDP) (EC 2.7.4.6), encoded by WP_017541515.1.
- DGTP + H2O => DGMP + H+ + Diphosphate in the cytosol. Nucleoside triphosphate pyrophosphorylase (dgtp) (EC 3.6.1.19), encoded by WP_051060495.1.
- DGMP + H2O => Deoxyguanosine + Phosphate in the cytosol. 5'-nucleotidase (dGMP) (EC 3.1.3.89), encoded by WP_017556645.1.
- DGTP + H2O => Deoxyguanosine + Inorganic triphosphate in the cytosol. Nucleoside triphosphate tripolyhydrolase (EC 3.1.5.1), encoded by WP_017557013.1.
- Reduced thioredoxin + UDP => DUDP + H2O + Oxidized thioredoxin in the cytosol. Ribonucleoside-diphosphate reductase (UDP) (EC 1.17.4.1), encoded by WP_017539605.1 or WP_017539717.1 or WP_017558526.1 or (WP_017540989.1 and WP_017559305.1).
- GTP + Flavodoxin (reduced) - obsolete => DGTP + H2O + Flavodoxin (oxidized) - obsolete in the cytosol. Ribonucleoside-triphosphate reductase (GTP) (flavodoxin), no gene assigned.

Genes: WP_017538036.1, WP_017556421.1, WP_017558770.1, WP_026124408.1, WP_017538585.1, WP_026124162.1, WP_017541401.1, WP_017540365.1, WP_026124416.1, WP_026124389.1, WP_017556694.1, WP_026124533.1, WP_017557446.1, WP_017558916.1, WP_017539594.1, WP_083934457.1, WP_017557799.1, WP_017538581.1, WP_017555676.1, WP_017557967.1, WP_017559339.1, WP_017559740.1, WP_017559744.1, WP_026124646.1, WP_017557933.1, WP_083934388.1, WP_017555738.1, WP_017557564.1, WP_026124244.1, WP_017537491.1, WP_017558958.1, WP_017538618.1, WP_017539569.1, WP_017555703.1, WP_017557821.1, WP_040685600.1, WP_017559315.1, WP_017541515.1, WP_017558500.1, WP_017555739.1, WP_017556645.1, WP_017558504.1, WP_017556737.1, WP_051060495.1, WP_017558332.1, WP_017556663.1, WP_017559113.1, WP_017557013.1, WP_017559687.1, WP_017557437.1, WP_017539605.1, WP_017539717.1, WP_017558526.1, WP_017540989.1, WP_017559305.1, WP_017557447.1, WP_017539243.1, WP_017556838.1, WP_017539574.1, WP_083934379.1, WP_017557179.1

Subsystem: Nucleotide Salvage Pathway